Pathway: Virion - Lassa virus and SFTS virus - Passer montanus (Eurasian tree sparrow)
KEGG pathway pmoa03273
Organism: Passer montanus (Eurasian tree sparrow) (Eukaryotes > Animals > Birds > Passeriformes)
The steps and any description are KEGG's general ones. This genome's genes are matched to them by orthology.
Class: Genetic Information Processing > Information processing in viruses

Genes
- LAMP1 (120504532): lysosome-associated membrane glycoprotein 1 [K06528]
- LAMP2 (120506104): lysosome-associated membrane glycoprotein 2 isoform X1 [K06528]
- DAG1 (120495690): dystroglycan [K06265]
- NRP2 (120500936): neuropilin-2 isoform X1 [K06819]
- TFRC (120504400): transferrin receptor protein 1 isoform X1 [K06503]
- 120497144: myosin-6-like [K10352]
- MYH10 (120498254): myosin-10 [K10352]
- 120505666: myosin-1B-like [K10352]
- MYH9 (120510010): myosin-9 [K10352]
- MYH11 (120512884): myosin-11 isoform X1 [K10352]
- 120503678: hepatic lectin-like isoform X1 [K06563]
- PCDH7 (120497462): protocadherin-7 [K16498]
- PCDH1 (120499188): protocadherin-1 isoform X1 [K16498]
- PCDH9 (120504785): protocadherin-9 isoform X1 [K16498]
- PCDH20 (120505864): LOW QUALITY PROTEIN: protocadherin-20 [K16498]
- PCDH11X (120508745): protocadherin-11 X-linked isoform X1 [K16498]
